MapMan bin: Protein translocation > nucleus > nucleocytoplasmic transport > nuclear pore complex (NPC)
Species: Carica papaya
Database: MapMan bin assignment (PLAZA 5.0)
Identifier: 23.5.1.1
Parent bin: Protein translocation > nucleus > nucleocytoplasmic transport
Child terms with annotated genes: Protein translocation > nucleus > nucleocytoplasmic transport > nuclear pore complex (NPC) > outer ring (13); Protein translocation > nucleus > nucleocytoplasmic transport > nuclear pore complex (NPC) > inner ring (4); Protein translocation > nucleus > nucleocytoplasmic transport > nuclear pore complex (NPC) > linker subcomplex (2); Protein translocation > nucleus > nucleocytoplasmic transport > nuclear pore complex (NPC) > transmembrane ring (4); Protein translocation > nucleus > nucleocytoplasmic transport > nuclear pore complex (NPC) > nuclear basket (2); Protein translocation > nucleus > nucleocytoplasmic transport > nuclear pore complex (NPC) > central subcomplex (6); Protein translocation > nucleus > nucleocytoplasmic transport > nuclear pore complex (NPC) > cytoplasmic filaments (4)

Protein translocation > nucleus > nucleocytoplasmic transport > nuclear pore complex (NPC) > outer ring (13):
Cpa.g.c44012, Cpa.g.sc10.109, Cpa.g.sc169.27, Cpa.g.sc169.28, Cpa.g.sc199.14, Cpa.g.sc2.93, Cpa.g.sc21.217, Cpa.g.sc211.12, Cpa.g.sc2198.1, Cpa.g.sc33.197, Cpa.g.sc776.4, Cpa.g.sc776.5, Cpa.g.sc79.62

Protein translocation > nucleus > nucleocytoplasmic transport > nuclear pore complex (NPC) > inner ring (4):
- Cpa.g.sc2.194
- Cpa.g.sc37.188
- Cpa.g.sc37.187
- Cpa.g.sc196.3

Protein translocation > nucleus > nucleocytoplasmic transport > nuclear pore complex (NPC) > linker subcomplex (2):
Cpa.g.sc19.181, Cpa.g.sc182.8

Protein translocation > nucleus > nucleocytoplasmic transport > nuclear pore complex (NPC) > transmembrane ring (4):
Cpa.g.c33664.1, Cpa.g.sc108.68, Cpa.g.sc108.69, Cpa.g.sc111.40

Protein translocation > nucleus > nucleocytoplasmic transport > nuclear pore complex (NPC) > nuclear basket (2):
- Cpa.g.sc33.124
- Cpa.g.c31444.1

Protein translocation > nucleus > nucleocytoplasmic transport > nuclear pore complex (NPC) > central subcomplex (6):
- Cpa.g.sc22.5
- Cpa.g.sc37.114
- Cpa.g.sc43.12
- Cpa.g.c44085
- Cpa.g.c40702
- Cpa.g.sc22.4

Protein translocation > nucleus > nucleocytoplasmic transport > nuclear pore complex (NPC) > cytoplasmic filaments (4):
Cpa.g.sc119.15, Cpa.g.sc119.16, Cpa.g.sc119.18, Cpa.g.sc46.114
